Caprolactam degradation - Pseudoalteromonas luteoviolacea
KEGG pathway plz00930
Organism: Pseudoalteromonas luteoviolacea (Prokaryotes > Bacteria > other Gammaproteobacteria > Pseudoalteromonas)
Projected from a reference pathway through KEGG orthologs, so not all of it need apply to this organism.
Class: Metabolism > Xenobiotics biodegradation and metabolism

[Reactions]
* epsilon-Caprolactone => 6-Hydroxyhexanoic acid. epsilon-Caprolactone + H2O <=> 6-Hydroxyhexanoic acid (R03751, EC 3.1.1.17). Catalysed by gluconolactonase: S4054249_17130.
* 5-Carboxy-2-pentenoyl-CoA => (3S)-3-Hydroxyadipyl-CoA. 5-Carboxy-2-pentenoyl-CoA + H2O <=> (3S)-3-Hydroxyadipyl-CoA (R06942, EC 4.2.1.17). Catalysed by 3-hydroxyacyl-CoA dehydrogenase / enoyl-CoA hydratase / 3-hydroxybutyryl-CoA epimerase: fadJ (S4054249_08835); 3-hydroxyacyl-CoA dehydrogenase / enoyl-CoA hydratase / 3-hydroxybutyryl-CoA epimerase / enoyl-CoA isomerase: fadB (S4054249_00050).
* (3S)-3-Hydroxyadipyl-CoA => 3-Oxoadipyl-CoA. (3S)-3-Hydroxyadipyl-CoA + NAD+ <=> 3-Oxoadipyl-CoA + NADH + H+ (R06941, EC 1.1.1.35). Catalysed by 3-hydroxyacyl-CoA dehydrogenase / enoyl-CoA hydratase / 3-hydroxybutyryl-CoA epimerase: fadJ; 3-hydroxyacyl-CoA dehydrogenase / enoyl-CoA hydratase / 3-hydroxybutyryl-CoA epimerase / enoyl-CoA isomerase: fadB.
